Organism: Micromonospora marina. Proteins placed by automatic annotation (unreviewed entries).

Member: aconitate hydratase (EC 4.2.1.3). Genes: GA0070215_11772 (A0A1C4ZGP5)
  citrate = D-threo-isocitrate [RHEA:10336]
Member: 3-isopropylmalate dehydratase (EC 4.2.1.33). Genes: leuC (GA0070215_11284, A0A1C4YRY9)
  (2R,3S)-3-isopropylmalate = (2S)-2-isopropylmalate [RHEA:32287]

Pathway: propanoate degradation (organic acid metabolism) in Micromonospora marina.
